# Vesicle trafficking > post-Golgi trafficking > clathrin coated vesicle (CCV) machinery > AP-5 cargo adaptor complex > large subunit zeta (AP5Z)

Organism: Glycine max
Source: MapMan bin assignment (PLAZA 5.0)

Genes assigned to this bin (1):
- LOC100796067 (AP-5 complex subunit zeta-1)

Identifier: 22.3.1.6.1
Parent bin: Vesicle trafficking > post-Golgi trafficking > clathrin coated vesicle (CCV) machinery > AP-5 cargo adaptor complex
